Heme O biosynthesis in Georgenia subflava

Class: Porphyrin-containing compound metabolism. Proteins placed by automatic annotation (unreviewed entries).

Sub-pathway: heme O from protoheme
Step 1 of 1: heme o synthase (EC 2.5.1.141). Genes: ctaB (GB881_09285, A0A6N7EJM1)
  heme b + (2E,6E)-farnesyl diphosphate + H2O = Fe(II)-heme o + diphosphate [RHEA:28070]
